# Protein homeostasis > ubiquitin-proteasome system > ubiquitin-fold protein conjugation > ubiquitin conjugation (ubiquitylation) > ubiquitin-ligase E3 activities > RING-domain E3 ligase activities > E3 ubiquitin ligase (DA2)

Organism: Beta vulgaris subsp. vulgaris
Source: MapMan bin assignment (MapMan store resource 534)

Genes assigned to this bin (1):
- bv4_094150_zahq

Identifier: 19.2.2.1.4.3.6
Parent bin: Protein homeostasis > ubiquitin-proteasome system > ubiquitin-fold protein conjugation > ubiquitin conjugation (ubiquitylation) > ubiquitin-ligase E3 activities > RING-domain E3 ligase activities
